A KEGG organism pathway
Organism: Methyloligella sp. GL2 (Prokaryotes > Bacteria > Alphaproteobacteria > Methyloligella)
Projected from a reference pathway through KEGG orthologs, so not all of it need apply to this organism.

## Reaction sequence 1 (genes listed for only part of it)
1) D-Erythrose 4-phosphate <=> 4-Phospho-D-erythronate. Reaction R01825. No gene is listed for this step.
2) 4-Phospho-D-erythronate <=> 2-Oxo-3-hydroxy-4-phosphobutanoate. Reaction R04210. No gene is listed for this step.
3) 2-Oxo-3-hydroxy-4-phosphobutanoate <=> O-Phospho-4-hydroxy-L-threonine. O-Phospho-4-hydroxy-L-threonine + 2-Oxoglutarate <=> 2-Oxo-3-hydroxy-4-phosphobutanoate + L-Glutamate (R05085, EC 2.6.1.52). Catalysed by phosphoserine aminotransferase: HT051_04890.
4) O-Phospho-4-hydroxy-L-threonine => 2-Amino-3-oxo-4-phosphonooxybutyrate. O-Phospho-4-hydroxy-L-threonine + NAD+ <=> 2-Amino-3-oxo-4-phosphonooxybutyrate + NADH + H+ (R05681, EC 1.1.1.262). Catalysed by 4-hydroxythreonine-4-phosphate dehydrogenase: pdxA (HT051_08415).
5) 2-Amino-3-oxo-4-phosphonooxybutyrate => 3-Amino-2-oxopropyl phosphate. 2-Amino-3-oxo-4-phosphonooxybutyrate <=> 3-Amino-2-oxopropyl phosphate + CO2 (R07406, EC 1.1.1.262). Catalysed by 4-hydroxythreonine-4-phosphate dehydrogenase: pdxA.
6) 3-Amino-2-oxopropyl phosphate => Pyridoxine phosphate. 3-Amino-2-oxopropyl phosphate + 1-Deoxy-D-xylulose 5-phosphate <=> Pyridoxine phosphate + Orthophosphate + 2 H2O (R05838, EC 2.6.99.2). Catalysed by pyridoxine 5-phosphate synthase: HT051_09255.
7) Pyridoxine phosphate => Pyridoxal phosphate. Pyridoxine phosphate + Oxygen <=> Hydrogen peroxide + Pyridoxal phosphate (R00278, EC 1.4.3.5). Catalysed by pyridoxamine 5'-phosphate oxidase: pdxH (HT051_12835).

## Further reactions
- O-Phospho-4-hydroxy-L-threonine => 4-Hydroxy-L-threonine. O-Phospho-4-hydroxy-L-threonine + H2O <=> 4-Hydroxy-L-threonine + Orthophosphate (R05086, EC 4.2.3.1). Catalysed by threonine synthase: HT051_13270.
- Pyridoxine <=> Pyridoxal. Pyridoxine + NADP+ <=> Pyridoxal + NADPH + H+ (R01708, EC 1.1.1.65). Catalysed by pyridoxine 4-dehydrogenase: HT051_01305.
- Pyridoxine <=> Pyridoxal. Pyridoxine + Oxygen <=> Pyridoxal + Hydrogen peroxide (R01711, EC 1.4.3.5). Catalysed by pyridoxamine 5'-phosphate oxidase: pdxH.
- Pyridoxamine phosphate => Pyridoxal phosphate. Pyridoxamine phosphate + H2O + Oxygen <=> Pyridoxal phosphate + Ammonia + Hydrogen peroxide (R00277, EC 1.4.3.5). Catalysed by pyridoxamine 5'-phosphate oxidase: pdxH.
- Pyridoxamine <=> Pyridoxal. Pyridoxamine + H2O + Oxygen <=> Pyridoxal + Ammonia + Hydrogen peroxide (R01710, EC 1.4.3.5). Catalysed by pyridoxamine 5'-phosphate oxidase: pdxH.

Name of this pathway: Vitamin B6 metabolism - Methyloligella sp. GL2
KEGG pathway metg00750
Class: Metabolism > Metabolism of cofactors and vitamins
